Organism: Schizosaccharomyces cryophilus OY26. Proteins placed by automatic annotation (unreviewed entries).

Sub-pathway: protoheme from protoporphyrin-IX
Step 1 of 1: protoporphyrin ferrochelatase (EC 4.98.1.1). Genes: SPOG_03537 (S9VQ30)
  heme b + 2 H(+) = protoporphyrin IX + Fe(2+) [RHEA:22584]

Pathway: protoheme biosynthesis (porphyrin-containing compound metabolism) in Schizosaccharomyces cryophilus OY26.
